# Pantothenate and CoA biosynthesis - Streptomyces halobius
KEGG pathway shau00770
Organism: Streptomyces halobius (Prokaryotes > Bacteria > Actinomycetota > Streptomyces)
Genes are placed on KEGG's reference pathway by orthology. The organism may not use every step.
Only part of this genome's gene assignments is listed here.
Class: Metabolism > Metabolism of cofactors and vitamins

Coenzyme A biosynthesis, pantothenate => CoA (module M00120, complete in this genome):
Step 1: Pantothenate => D-4'-Phosphopantothenate. ATP + Pantothenate <=> ADP + D-4'-Phosphopantothenate (R03018, EC 2.7.1.33). Catalysed by type I pantothenate kinase: coaA (K9S39_25265).
Step 2: D-4'-Phosphopantothenate => (R)-4'-Phosphopantothenoyl-L-cysteine. CTP + D-4'-Phosphopantothenate + L-Cysteine <=> CMP + Diphosphate + (R)-4'-Phosphopantothenoyl-L-cysteine (R04231, EC 6.3.2.5). Catalysed by phosphopantothenoylcysteine decarboxylase / phosphopantothenate---cysteine ligase: coaBC (K9S39_35820).
Step 3: (R)-4'-Phosphopantothenoyl-L-cysteine => Pantetheine 4'-phosphate. (R)-4'-Phosphopantothenoyl-L-cysteine <=> Pantetheine 4'-phosphate + CO2 (R03269, EC 4.1.1.36). Catalysed by phosphopantothenoylcysteine decarboxylase / phosphopantothenate---cysteine ligase: coaBC.
Step 4: Pantetheine 4'-phosphate <=> Dephospho-CoA. ATP + Pantetheine 4'-phosphate <=> Diphosphate + Dephospho-CoA (R03035, EC 2.7.7.3). Catalysed by pantetheine-phosphate adenylyltransferase: coaD (K9S39_14620).
Step 5: Dephospho-CoA => CoA. ATP + Dephospho-CoA <=> ADP + CoA (R00130, EC 2.7.1.24). Catalysed by dephospho-CoA kinase: coaE (K9S39_33150).

Pantothenate biosynthesis, valine/L-aspartate => pantothenate (module M00119, complete in this genome):
Step 1: L-Valine <=> 3-Methyl-2-oxobutanoic acid. L-Valine + 2-Oxoglutarate <=> 3-Methyl-2-oxobutanoic acid + L-Glutamate (R01214, EC 2.6.1.42). Catalysed by branched-chain amino acid aminotransferase: K9S39_14880, K9S39_35475.
Step 2: 3-Methyl-2-oxobutanoic acid => 2-Dehydropantoate. 5,10-Methylenetetrahydrofolate + 3-Methyl-2-oxobutanoic acid + H2O <=> Tetrahydrofolate + 2-Dehydropantoate (R01226, EC 2.1.2.11). Catalysed by 3-methyl-2-oxobutanoate hydroxymethyltransferase: panB (K9S39_31765).
Step 3: 2-Dehydropantoate <=> (R)-Pantoate. Reaction R02472.
Step 4: New starting compound: L-Aspartate => beta-Alanine. Reaction R00489.
Step 5: (R)-Pantoate + beta-Alanine => Pantothenate. ATP + (R)-Pantoate + beta-Alanine <=> AMP + Diphosphate + Pantothenate (R02473, EC 6.3.2.1). Catalysed by pantoate--beta-alanine ligase: panC (K9S39_20435).

Further reactions:
- 3-Aminopropanal => beta-Alanine. 3-Aminopropanal + NAD+ + H2O <=> beta-Alanine + NADH + H+ (R00904, EC 1.2.1.3). Catalysed by aldehyde dehydrogenase (NAD+): K9S39_17595, K9S39_20620, K9S39_31420, K9S39_34500, K9S39_37770.
- CoA + Apo-[acyl-carrier protein] => Acyl-carrier protein + Adenosine 3',5'-bisphosphate. CoA + Apo-[acyl-carrier protein] <=> Adenosine 3',5'-bisphosphate + Acyl-carrier protein (R01625, EC 2.7.8.-). Catalysed by 4'-phosphopantetheinyl transferase: K9S39_10175.
- Pyruvate => (S)-2-Acetolactate. (S)-2-Acetolactate + CO2 <=> 2 Pyruvate (R00226, EC 2.2.1.6). Catalysed by acetolactate synthase I/II/III large subunit: K9S39_14930; acetolactate synthase I/III small subunit: ilvN (K9S39_14925).
- (S)-2-Acetolactate => (R)-2,3-Dihydroxy-3-methylbutanoate. (R)-2,3-Dihydroxy-3-methylbutanoate + NADP+ <=> (S)-2-Acetolactate + NADPH + H+ (R04439, EC 1.1.1.86). Catalysed by ketol-acid reductoisomerase: ilvC (K9S39_14920).
- (R)-2,3-Dihydroxy-3-methylbutanoate => 3-Methyl-2-oxobutanoic acid. (R)-2,3-Dihydroxy-3-methylbutanoate <=> 3-Methyl-2-oxobutanoic acid + H2O (R04441, EC 4.2.1.9). Catalysed by dihydroxy-acid dehydratase: ilvD (K9S39_20290).
- 5,6-Dihydrouracil => 3-Ureidopropionate. 5,6-Dihydrouracil + H2O <=> 3-Ureidopropionate (R02269, EC 3.5.2.2). Catalysed by dihydropyrimidinase: hydA (K9S39_10915).
- 3-Ureidopropionate => beta-Alanine. 3-Ureidopropionate + H2O <=> beta-Alanine + CO2 + Ammonia (R00905, EC 3.5.1.6). Catalysed by beta-ureidopropionase: K9S39_10935; beta-ureidopropionase / N-carbamoyl-L-amino-acid hydrolase: K9S39_27255.
- Pantetheine => Pantetheine 4'-phosphate. ATP + Pantetheine <=> ADP + Pantetheine 4'-phosphate (R02971, EC 2.7.1.33). Catalysed by type I pantothenate kinase: coaA.
- N-((R)-Pantothenoyl)-L-cysteine => (R)-4'-Phosphopantothenoyl-L-cysteine. ATP + N-((R)-Pantothenoyl)-L-cysteine <=> ADP + (R)-4'-Phosphopantothenoyl-L-cysteine (R04391, EC 2.7.1.33). Catalysed by type I pantothenate kinase: coaA.

Modules complete in this genome:
- Valine/isoleucine biosynthesis, pyruvate => valine / 2-oxobutanoate => isoleucine (M00019)
- Pantothenate biosynthesis, valine/L-aspartate => pantothenate (M00119)
- Coenzyme A biosynthesis, pantothenate => CoA (M00120)
